Nitrate reduction (assimilation) in Streptomyces pluripotens

Class: Nitrogen metabolism. Proteins placed by automatic annotation (unreviewed entries).

Member: assimilatory sulfite reductase (ferredoxin) (EC 1.8.7.1). Genes: LK07_10325 (A0A221NWT1)
  hydrogen sulfide + 6 oxidized [2Fe-2S]-[ferredoxin] + 3 H2O = sulfite + 6 reduced [2Fe-2S]-[ferredoxin] + 7 H(+) [RHEA:23132]
